# RNA processing > ribonuclease activities > RNA-dependent RNase P complex > component RPP25/POP6 or RPP20/POP7

Organism: Schrenkiella parvula
Source: MapMan bin assignment (PLAZA 5.0)

Genes assigned to this bin (3):
- Sp5g31120
- Sp3g05970
- Sp1g17980

Identifier: 16.6.3.6
Parent bin: RNA processing > ribonuclease activities > RNA-dependent RNase P complex
